A KEGG organism pathway
Organism: Pseudomonas rhizophila (Prokaryotes > Bacteria > other Gammaproteobacteria > Pseudomonas)
The steps and any description are KEGG's general ones. This genome's genes are matched to them by orthology.

## Reaction sequence 1 (genes listed for only part of it)
(1) L-Lysine => 5-Aminopentanamide. L-Lysine + Oxygen <=> 5-Aminopentanamide + CO2 + H2O (R00449, EC 1.13.12.2). Catalysed by lysine 2-monooxygenase: CRX69_23975.
(2) 5-Aminopentanamide => 5-Aminopentanoate. 5-Aminopentanamide + H2O <=> 5-Aminopentanoate + Ammonia (R02273, EC 3.5.1.30). Catalysed by 5-aminopentanamidase: CRX69_23980.
(3) 5-Aminopentanoate <=> 5-Oxopentanoate. 5-Aminopentanoate + 2-Oxoglutarate <=> 5-Oxopentanoate + L-Glutamate (R02274, EC 2.6.1.48). Catalysed by 4-aminobutyrate aminotransferase / (S)-3-amino-2-methylpropionate transaminase / 5-aminovalerate transaminase: gabT (CRX69_20620); 5-aminovalerate/4-aminobutyrate aminotransferase: CRX69_25680.
(4) 5-Oxopentanoate <=> Glutarate. 5-Oxopentanoate + NAD+ + H2O <=> Glutarate + NADH + H+ (R02401, EC 1.2.1.20). Catalysed by succinate-semialdehyde dehydrogenase / glutarate-semialdehyde dehydrogenase: CRX69_25685, gabD (CRX69_15675), CRX69_15845.
(5) Glutarate + 2-Oxoglutarate => (S)-2-Hydroxyglutarate + Succinate. Reaction R12216. No gene is listed for this step.
(6) (S)-2-Hydroxyglutarate => 2-Oxoglutarate. Reaction R12217. No gene is listed for this step.
(7) From the product of step 4: Glutarate => Glutaryl-CoA. Glutarate + Succinyl-CoA <=> Glutaryl-CoA + Succinate (R13035, EC 2.8.3.-). Catalysed by glutaryl-CoA transferase: CRX69_26985.
(8) Glutaryl-CoA => Crotonoyl-CoA. Glutaryl-CoA + Electron-transferring flavoprotein <=> Crotonoyl-CoA + Reduced electron-transferring flavoprotein + CO2 (R02488, EC 1.3.8.6). Catalysed by glutaryl-CoA dehydrogenase: CRX69_26980.
(9) Crotonoyl-CoA => (S)-3-Hydroxybutanoyl-CoA. (S)-3-Hydroxybutanoyl-CoA <=> Crotonoyl-CoA + H2O (R03026, EC 4.2.1.17). Catalysed by enoyl-CoA hydratase: CRX69_17690; 3-hydroxyacyl-CoA dehydrogenase / enoyl-CoA hydratase / 3-hydroxybutyryl-CoA epimerase: CRX69_11185; 3-hydroxyacyl-CoA dehydrogenase / enoyl-CoA hydratase / 3-hydroxybutyryl-CoA epimerase / enoyl-CoA isomerase: fadB (CRX69_22180).
(10) (S)-3-Hydroxybutanoyl-CoA <=> Acetoacetyl-CoA. (S)-3-Hydroxybutanoyl-CoA + NAD+ <=> Acetoacetyl-CoA + NADH + H+ (R01975, EC 1.1.1.35). Catalysed by 3-hydroxyacyl-CoA dehydrogenase / enoyl-CoA hydratase / 3-hydroxybutyryl-CoA epimerase: CRX69_11185; 3-hydroxyacyl-CoA dehydrogenase / enoyl-CoA hydratase / 3-hydroxybutyryl-CoA epimerase / enoyl-CoA isomerase: fadB.
(11) Acetoacetyl-CoA => Acetyl-CoA. 2 Acetyl-CoA <=> CoA + Acetoacetyl-CoA (R00238, EC 2.3.1.9). Catalysed by acetyl-CoA C-acetyltransferase: CRX69_02735, CRX69_11180, CRX69_17700, CRX69_19010, CRX69_21210.

## Reaction sequence 2 (genes listed for only part of it)
(1) L-Lysine => Cadaverine. Reaction R00462. No gene is listed for this step.
(2) Cadaverine => 5-Aminopentanal. Cadaverine + 2-Oxoglutarate <=> 5-Aminopentanal + L-Glutamate (R12214, EC 2.6.1.82). Catalysed by putrescine aminotransferase: CRX69_10020.
(3) 5-Aminopentanal => 5-Aminopentanoate. 5-Aminopentanal + NAD+ + H2O <=> 5-Aminopentanoate + NADH + H+ (R12215, EC 1.2.1.19). Catalysed by aminobutyraldehyde dehydrogenase: CRX69_03470.
(4) 5-Aminopentanoate <=> 5-Oxopentanoate. Reaction R02274 (gabT, CRX69_25680), as in step 3 of reaction sequence 1.
(5) 5-Oxopentanoate <=> Glutarate. Reaction R02401 (CRX69_25685, gabD, CRX69_15845), as in step 4 of reaction sequence 1.
(6) Glutarate + 2-Oxoglutarate => (S)-2-Hydroxyglutarate + Succinate. Reaction R12216. No gene is listed for this step.
(7) (S)-2-Hydroxyglutarate => 2-Oxoglutarate. Reaction R12217. No gene is listed for this step.

## Further reactions
  Delta1-Piperideine-2-carboxylate => L-Pipecolate. L-Pipecolate + NADP+ <=> Delta1-Piperideine-2-carboxylate + NADPH + H+ (R02203, EC 1.5.1.21). Catalysed by delta1-piperideine-2-carboxylate reductase: CRX69_18025.
  L-Pipecolate => (S)-2,3,4,5-Tetrahydropyridine-2-carboxylate. (S)-2,3,4,5-Tetrahydropyridine-2-carboxylate <=> L-Pipecolate (R08414). Catalysed by L-pipecolate oxidase: CRX69_02325.
  L-2-Aminoadipate 6-semialdehyde <=> L-2-Aminoadipate (R13037). Catalysed by L-aminoadipate-semialdehyde dehydrogenase: CRX69_02320.
  L-2-Aminoadipate <=> 2-Oxoadipate. L-2-Aminoadipate + 2-Oxoglutarate <=> 2-Oxoadipate + L-Glutamate (R01939, EC 2.6.1.39). Catalysed by 2-aminoadipate transaminase: CRX69_08590.
  2-Oxoadipate => (R)-2-Hydroxyglutarate. 2-Oxoadipate + Oxygen <=> (R)-2-Hydroxyglutarate + CO2 (R13011, EC 1.13.11.93). Catalysed by 2-oxoadipate dioxygenase/decarboxylase: CRX69_14725.
  [Dihydrolipoyllysine-residue succinyltransferase] S-glutaryldihydrolipoyllysine => Glutaryl-CoA. Glutaryl-CoA + Enzyme N6-(dihydrolipoyl)lysine <=> CoA + [Dihydrolipoyllysine-residue succinyltransferase] S-glutaryldihydrolipoyllysine (R02571, EC 2.3.1.61). Catalysed by 2-oxoglutarate dehydrogenase E2 component (dihydrolipoamide succinyltransferase): CRX69_06910.
  Enzyme N6-(dihydrolipoyl)lysine => Enzyme N6-(lipoyl)lysine. Enzyme N6-(dihydrolipoyl)lysine + NAD+ <=> Enzyme N6-(lipoyl)lysine + NADH + H+ (R07618, EC 1.8.1.4). Catalysed by dihydrolipoyl dehydrogenase: lpdA (CRX69_26100), lpdA (CRX69_06915), lpdA (CRX69_20200).
  4-Trimethylammoniobutanal => 4-Trimethylammoniobutanoate. 4-Trimethylammoniobutanal + NAD+ + H2O <=> 4-Trimethylammoniobutanoate + NADH + H+ (R03283, EC 1.2.1.3). Catalysed by aldehyde dehydrogenase (NAD+): CRX69_15605.
  4-Trimethylammoniobutanoate => Carnitine. 4-Trimethylammoniobutanoate + 2-Oxoglutarate + Oxygen <=> Carnitine + Succinate + CO2 (R02397, EC 1.14.11.1). Catalysed by gamma-butyrobetaine dioxygenase: CRX69_24345.

Name of this pathway: Lysine degradation - Pseudomonas rhizophila
KEGG pathway prhz00310
Class: Metabolism > Amino acid metabolism

## Modules complete in this genome
  Lysine degradation, bacteria, L-lysine => glutarate => succinate/acetyl-CoA (M00957)
